Organism: Marinifilum flexuosum. Proteins placed by automatic annotation (unreviewed entries).

Member: nitrite reductase (cytochrome; ammonia-forming) (EC 1.7.2.2). Genes: nrfA (BXY64_0869, A0A419X8D1)
  6 Fe(III)-[cytochrome c] + NH4(+) + 2 H2O = 6 Fe(II)-[cytochrome c] + nitrite + 8 H(+) [RHEA:13089]

Pathway: nitrate reduction (assimilation) (nitrogen metabolism) in Marinifilum flexuosum.
